Carbohydrate metabolism > ribose metabolism
Physcomitrium patens, MapMan bin assignment (MapMan store resource 542)

Identifier: 3.8
Parent bin: Carbohydrate metabolism
Child terms with annotated genes: Carbohydrate metabolism > ribose metabolism > ribokinase (3)

Carbohydrate metabolism > ribose metabolism > ribokinase (3):
- pp3s34_123v3.1
- pp3c5_14610v3.1
- pp3c6_13210v3.1
